# Mphosph8
Organism: Mus musculus (translated from human by orthology)
Identifier: Q3TYA6
Protein name: M-phase phosphoprotein 8

Regulation collected from pathway and interaction resources:
- Binding partners, no direction known: Dnmt3a [HINT, Lit-BM-17; PMID 22086334]